# Valine, leucine and isoleucine degradation - Corynebacterium kutscheri
KEGG pathway cku00280
Organism: Corynebacterium kutscheri (Prokaryotes > Bacteria > Actinomycetota > Corynebacterium)
Genes are placed on KEGG's reference pathway by orthology. The organism may not use every step.
Class: Metabolism > Amino acid metabolism

[Propanoyl-CoA metabolism, propanoyl-CoA => succinyl-CoA (module M00741, complete in this genome)]
(1) Propanoyl-CoA => (S)-Methylmalonyl-CoA. ATP + Propanoyl-CoA + HCO3- <=> ADP + Orthophosphate + (S)-Methylmalonyl-CoA (R01859, EC 6.4.1.3). Catalysed by acetyl-CoA/propionyl-CoA/long-chain acyl-CoA carboxylase, biotin carboxylase, biotin carboxyl carrier protein: bccA (UL82_02255).
(2) (S)-Methylmalonyl-CoA <=> (R)-Methylmalonyl-CoA. (R)-Methylmalonyl-CoA <=> (S)-Methylmalonyl-CoA (R02765, EC 5.1.99.1). Catalysed by methylmalonyl-CoA/ethylmalonyl-CoA epimerase: UL82_07305.
(3) (R)-Methylmalonyl-CoA <=> Succinyl-CoA (R00833, EC 5.4.99.2). Catalysed by methylmalonyl-CoA mutase: mutB (UL82_05315), mutA (UL82_05320).

[Further reactions]
* L-Leucine <=> 4-Methyl-2-oxopentanoate. L-Leucine + 2-Oxoglutarate <=> 4-Methyl-2-oxopentanoate + L-Glutamate (R01090, EC 2.6.1.42). Catalysed by branched-chain amino acid aminotransferase: ilvE (UL82_07200).
* Enzyme N6-(dihydrolipoyl)lysine => Enzyme N6-(lipoyl)lysine. Enzyme N6-(dihydrolipoyl)lysine + NAD+ <=> Enzyme N6-(lipoyl)lysine + NADH + H+ (R07618, EC 1.8.1.4). Catalysed by dihydrolipoyl dehydrogenase: lpd (UL82_01120).
* (S)-3-Hydroxyisobutyrate <=> (S)-Methylmalonate semialdehyde. (S)-3-Hydroxyisobutyrate + NAD+ <=> (S)-Methylmalonate semialdehyde + NADH + H+ (R05066, EC 1.1.1.31). Catalysed by 3-hydroxyisobutyrate dehydrogenase: UL82_10425.
* L-Valine <=> 3-Methyl-2-oxobutanoic acid. L-Valine + 2-Oxoglutarate <=> 3-Methyl-2-oxobutanoic acid + L-Glutamate (R01214, EC 2.6.1.42). Catalysed by branched-chain amino acid aminotransferase: ilvE.
* L-Isoleucine <=> (S)-3-Methyl-2-oxopentanoic acid. L-Isoleucine + 2-Oxoglutarate <=> (S)-3-Methyl-2-oxopentanoic acid + L-Glutamate (R02199, EC 2.6.1.42). Catalysed by branched-chain amino acid aminotransferase: ilvE.

[Modules complete in this genome]
* Propanoyl-CoA metabolism, propanoyl-CoA => succinyl-CoA (M00741)
